MapMan bin: Protein translocation > nucleus > nucleocytoplasmic transport > Ran-activation accessory protein (RanBP1)
Species: Aquilegia oxysepala
Database: MapMan bin assignment (PLAZA 5.0)
Identifier: 23.5.1.5
Parent bin: Protein translocation > nucleus > nucleocytoplasmic transport

Genes assigned to this bin (2):
- Aqoxy7G04017
- Aqoxy2G00836
